Organism: Arabidopsis thaliana
Source: MapMan bin assignment (PLAZA 5.0)

Genes assigned to this bin (1):
- LEW3 (UDP-Glycosyltransferase superfamily protein)

MapMan bin: Protein modification > glycosylation > N-linked glycosylation > dolichol-phosphate-linked oligosaccharide precursor assembly > alpha-1,2-mannosyltransferase (ALG11)
Identifier: 18.1.1.4.5
Parent bin: Protein modification > glycosylation > N-linked glycosylation > dolichol-phosphate-linked oligosaccharide precursor assembly
